A KEGG organism pathway
Organism: Curtobacterium flaccumfaciens pv. flaccumfaciens P990 (Prokaryotes > Bacteria > Actinomycetota > Curtobacterium)
Projected from a reference pathway through KEGG orthologs, so not all of it need apply to this organism.

[Reaction sequence 1 (genes listed for only part of it)]
1) L-Glutamate => L-Glutamyl-tRNA(Glu). tRNA(Glu) + L-Glutamate + ATP <=> L-Glutamyl-tRNA(Glu) + Diphosphate + AMP (R05578, EC 6.1.1.17). Catalysed by glutamyl-tRNA synthetase: GBG65_13625.
2) L-Glutamyl-tRNA(Glu) => (S)-4-Amino-5-oxopentanoate. L-Glutamyl-tRNA(Glu) + NADPH + H+ <=> (S)-4-Amino-5-oxopentanoate + tRNA(Glu) + NADP+ (R04109, EC 1.2.1.70). Catalysed by glutamyl-tRNA reductase: GBG65_07365.
3) (S)-4-Amino-5-oxopentanoate => 5-Aminolevulinate. 5-Aminolevulinate <=> (S)-4-Amino-5-oxopentanoate (R02272, EC 5.4.3.8). Catalysed by glutamate-1-semialdehyde 2,1-aminomutase: hemL (GBG65_07420).
4) 5-Aminolevulinate => Porphobilinogen. 2 5-Aminolevulinate <=> Porphobilinogen + 2 H2O (R00036, EC 4.2.1.24). Catalysed by porphobilinogen synthase: hemB (GBG65_07415).
5) Porphobilinogen => Hydroxymethylbilane. 4 Porphobilinogen + H2O <=> Hydroxymethylbilane + 4 Ammonia (R00084, EC 2.5.1.61). Catalysed by hydroxymethylbilane synthase: hemC (GBG65_07405).
6) Hydroxymethylbilane => Uroporphyrinogen III. Reaction R03165. No gene is listed for this step.
7) Uroporphyrinogen III => Coproporphyrinogen III. Uroporphyrinogen III <=> Coproporphyrinogen III + 4 CO2 (R03197, EC 4.1.1.37). Catalysed by uroporphyrinogen decarboxylase: hemE (GBG65_07370).
8) Coproporphyrinogen III => Protoporphyrinogen IX. Reaction R03220 or R06895. No gene is listed for this step.
9) Protoporphyrinogen IX => Protoporphyrin. Protoporphyrinogen IX + 3 Oxygen <=> Protoporphyrin + 3 Hydrogen peroxide (R03222, EC 1.3.3.4). Catalysed by protoporphyrinogen/coproporphyrinogen III oxidase: GBG65_07375.
10) Protoporphyrin => Heme. Protoporphyrin + Fe2+ <=> Heme + 2 H+ (R00310, EC 4.98.1.1). Catalysed by protoporphyrin/coproporphyrin ferrochelatase: GBG65_07400.

[Reaction sequence 2 (genes listed for only part of it)]
1) L-Glutamyl-tRNA(Glu) => (S)-4-Amino-5-oxopentanoate. Reaction R04109 (GBG65_07365), as in step 2 of reaction sequence 1.
2) (S)-4-Amino-5-oxopentanoate => 5-Aminolevulinate. Reaction R02272 (hemL), as in step 3 of reaction sequence 1.
3) 5-Aminolevulinate => Porphobilinogen. Reaction R00036 (hemB), as in step 4 of reaction sequence 1.
4) Porphobilinogen => Hydroxymethylbilane. Reaction R00084 (hemC), as in step 5 of reaction sequence 1.
5) Hydroxymethylbilane => Uroporphyrinogen III. Reaction R03165. No gene is listed for this step.
6) Uroporphyrinogen III => Coproporphyrinogen III. Reaction R03197 (hemE), as in step 7 of reaction sequence 1.
7) Coproporphyrinogen III => Coproporphyrin III. Coproporphyrinogen III + 3 Oxygen <=> Coproporphyrin III + 3 Hydrogen peroxide (R04178, EC 1.3.3.15). Catalysed by protoporphyrinogen/coproporphyrinogen III oxidase: GBG65_07375.
8) Coproporphyrin III => Fe-coproporphyrin III. Fe-coproporphyrin III + 2 H+ <=> Coproporphyrin III + Fe2+ (R11329, EC 4.99.1.9). Catalysed by protoporphyrin/coproporphyrin ferrochelatase: GBG65_07400.
9) Fe-coproporphyrin III => Heme. Reaction R11522. No gene is listed for this step.

[Further reactions]
  Uroporphyrinogen I => Coproporphyrinogen I. Uroporphyrinogen I <=> Coproporphyrinogen I + 4 CO2 (R04972, EC 4.1.1.37). Catalysed by uroporphyrinogen decarboxylase: hemE.
  Protoporphyrin => Magnesium protoporphyrin. ATP + Protoporphyrin + Magnesium cation + H2O <=> ADP + Orthophosphate + Magnesium protoporphyrin + 2 H+ (R03877, EC 6.6.1.1). Catalysed by magnesium chelatase subunit I: GBG65_02835.
  Heme => Heme O. Heme + H2O + trans,trans-Farnesyl diphosphate <=> Heme O + Diphosphate (R07411, EC 2.5.1.141). Catalysed by heme o synthase: GBG65_15165.
  Heme O => Heme A. Heme O + H2O + 2 Acceptor <=> Heme A + 2 Reduced acceptor (R07412, EC 1.17.99.9). Catalysed by heme a synthase: GBG65_15170.
  Heme => Biliverdin + Fe2+. Heme + 6 Reduced ferredoxin + 3 Oxygen + 6 H+ <=> Biliverdin + Fe2+ + CO + 6 Oxidized ferredoxin + 3 H2O (R11579, EC 1.14.15.20). Catalysed by heme oxygenase (biliverdin-producing, ferredoxin): GBG65_16640.

Name of this pathway: Porphyrin metabolism - Curtobacterium flaccumfaciens pv. flaccumfaciens P990
KEGG pathway cqf00860
Class: Metabolism > Metabolism of cofactors and vitamins
